One subsystem of EMBL GEMs Bacillus vietnamensis NBRC 101237, a genome-scale metabolic model of Bacillus vietnamensis NBRC 101237: 9 reactions and 9 genes.
The model file names no subsystems; reactions are grouped by the subsystem or pathway that their identifiers have in BiGG, VMH, KEGG or MetaCyc, so a group may be only a fragment of its pathway.

1. Histidinol-phosphatase, EC 3.1.3.15
   H2O + L-Histidinol phosphate => L-Histidinol + Phosphate  (cytosol)
   Genes: WP_061811108.1

2. Histidinol dehydrogenase, EC 1.1.1.23
   H2O + L-Histidinol + 2 NAD+ => 3 H+ + L-Histidine + 2 NADH  (cytosol)
   Genes: WP_061810177.1

3. Histidase r, EC 4.3.1.3
   L-Histidine => Ammonium + Urocanate  (cytosol)
   Genes: WP_061808942.1

4. Urocanase, EC 4.2.1.49
   H2O + Urocanate => 4-Imidazolone-5-propanoate  (cytosol)
   Genes: WP_061808943.1

5. Imidazolonepropionase, EC 3.5.2.7
   H2O + 4-Imidazolone-5-propanoate => H+ + N-Formimidoyl-L-glutamate  (cytosol)
   Genes: WP_061810802.1

6. 1-(5-phosphoribosyl)-5-[(5-phosphoribosylamino)methylideneamino)imidazole-4-carboxamide isomerase, EC 5.3.1.16
   1-(5-Phosphoribosyl)-5-[(5-phosphoribosylamino)methylideneamino]imidazole-4-carboxamide <=> 5-[(5-phospho-1-deoxyribulos-1-ylamino)methylideneamino]-1-(5-phosphoribosyl)imidazole-4-carboxamide  (cytosol)
   Genes: WP_061810180.1

7. Phosphoribosylpyrophosphate synthetase, EC 2.7.6.1
   ATP + Alpha-D-Ribose 5-phosphate <=> AMP + H+ + 5-Phospho-alpha-D-ribose 1-diphosphate  (cytosol)
   Genes: BN987_RS15095

8. ATP phosphoribosyltransferase, EC 2.4.2.17
   ATP + 5-Phospho-alpha-D-ribose 1-diphosphate => Diphosphate + 1-(5-Phosphoribosyl)-ATP  (cytosol)
   Genes: hisG

9. Phosphoribosyl-ATP pyrophosphatase, EC 3.6.1.31
   H2O + 1-(5-Phosphoribosyl)-ATP => H+ + Diphosphate + 1-(5-Phosphoribosyl)-AMP  (cytosol)
   Genes: WP_061810182.1

Genes: hisG, WP_061808942.1, WP_061810177.1, WP_061811108.1, WP_061810802.1, WP_061810182.1, WP_061810180.1, BN987_RS15095, WP_061808943.1

Subsystem: Histidine metabolism